A KEGG organism pathway
Organism: Streptomyces glycanivorans (Prokaryotes > Bacteria > Actinomycetota > Streptomyces)
The steps and any description are KEGG's general ones. This genome's genes are matched to them by orthology.
Only part of this genome's gene assignments is listed here.

[Reaction sequence 1]
(1) Pyruvate => (S)-2-Acetolactate. (S)-2-Acetolactate + CO2 <=> 2 Pyruvate (R00226, EC 2.2.1.6). Catalysed by acetolactate synthase I/II/III large subunit: P8A20_10600; acetolactate synthase I/III small subunit: ilvN (P8A20_10595).
(2) (S)-2-Acetolactate <=> 3-Hydroxy-3-methyl-2-oxobutanoic acid (R05071, EC 1.1.1.86). Catalysed by ketol-acid reductoisomerase: ilvC (P8A20_10590).
(3) 3-Hydroxy-3-methyl-2-oxobutanoic acid <=> (R)-2,3-Dihydroxy-3-methylbutanoate. (R)-2,3-Dihydroxy-3-methylbutanoate + NADP+ <=> 3-Hydroxy-3-methyl-2-oxobutanoic acid + NADPH + H+ (R04440, EC 1.1.1.86). Catalysed by ketol-acid reductoisomerase: ilvC.
* Alternative to steps 2-3: (S)-2-Acetolactate => (R)-2,3-Dihydroxy-3-methylbutanoate. (R)-2,3-Dihydroxy-3-methylbutanoate + NADP+ <=> (S)-2-Acetolactate + NADPH + H+ (R04439, EC 1.1.1.86). Catalysed by ketol-acid reductoisomerase: ilvC.
(4) (R)-2,3-Dihydroxy-3-methylbutanoate => 3-Methyl-2-oxobutanoic acid. (R)-2,3-Dihydroxy-3-methylbutanoate <=> 3-Methyl-2-oxobutanoic acid + H2O (R04441, EC 4.2.1.9). Catalysed by dihydroxy-acid dehydratase: ilvD (P8A20_20045).
(5) 3-Methyl-2-oxobutanoic acid => L-Valine. L-Valine + 2-Oxoglutarate <=> 3-Methyl-2-oxobutanoic acid + L-Glutamate (R01214, EC 2.6.1.42). Catalysed by branched-chain amino acid aminotransferase: P8A20_10515, P8A20_30855.
(6) New starting compound: 2-Oxobutanoate => (S)-2-Aceto-2-hydroxybutanoate. Pyruvate + 2-Oxobutanoate <=> (S)-2-Aceto-2-hydroxybutanoate + CO2 (R08648, EC 2.2.1.6). Catalysed by acetolactate synthase I/II/III large subunit: P8A20_10600; acetolactate synthase I/III small subunit: ilvN.
(7) (S)-2-Aceto-2-hydroxybutanoate <=> (R)-3-Hydroxy-3-methyl-2-oxopentanoate (R05069, EC 1.1.1.86). Catalysed by ketol-acid reductoisomerase: ilvC.
(8) (R)-3-Hydroxy-3-methyl-2-oxopentanoate <=> (R)-2,3-Dihydroxy-3-methylpentanoate. (R)-2,3-Dihydroxy-3-methylpentanoate + NADP+ <=> (R)-3-Hydroxy-3-methyl-2-oxopentanoate + NADPH + H+ (R05068, EC 1.1.1.86). Catalysed by ketol-acid reductoisomerase: ilvC.
(9) (R)-2,3-Dihydroxy-3-methylpentanoate => (S)-3-Methyl-2-oxopentanoic acid. (R)-2,3-Dihydroxy-3-methylpentanoate <=> (S)-3-Methyl-2-oxopentanoic acid + H2O (R05070, EC 4.2.1.9). Catalysed by dihydroxy-acid dehydratase: ilvD.
(10) (S)-3-Methyl-2-oxopentanoic acid => L-Isoleucine. L-Isoleucine + 2-Oxoglutarate <=> (S)-3-Methyl-2-oxopentanoic acid + L-Glutamate (R02199, EC 2.6.1.42). Catalysed by branched-chain amino acid aminotransferase: P8A20_10515, P8A20_30855.

[Reaction sequence 2 (genes listed for only part of it)]
(1) 3-Methyl-2-oxobutanoic acid + Acetyl-CoA => alpha-Isopropylmalate. alpha-Isopropylmalate + CoA <=> Acetyl-CoA + 3-Methyl-2-oxobutanoic acid + H2O (R01213, EC 2.3.3.13). Catalysed by 2-isopropylmalate synthase: leuA (P8A20_08205), cimA (P8A20_10500), leuA (P8A20_24555).
(2) alpha-Isopropylmalate <=> (2R,3S)-3-Isopropylmalate. alpha-Isopropylmalate <=> 2-Isopropylmaleate + H2O (R03968, EC 4.2.1.33). Catalysed by 3-isopropylmalate/(R)-2-methylmalate dehydratase large subunit: leuC (P8A20_10125); 3-isopropylmalate/(R)-2-methylmalate dehydratase small subunit: leuD (P8A20_10120). Then: (2R,3S)-3-Isopropylmalate <=> 2-Isopropylmaleate + H2O (R04001, EC 4.2.1.33). Catalysed by 3-isopropylmalate/(R)-2-methylmalate dehydratase large subunit: leuC; 3-isopropylmalate/(R)-2-methylmalate dehydratase small subunit: leuD.
(3) (2R,3S)-3-Isopropylmalate => 4-Methyl-2-oxopentanoate. Reaction R04426 then R01652.

[Further reactions]
* L-Threonine => 2-Oxobutanoate. L-Threonine <=> 2-Oxobutanoate + Ammonia (R00996, EC 4.3.1.19). Catalysed by threonine dehydratase: ilvA (P8A20_13195).
* (R)-2-Methylmalate => 2-Methylmaleate. (R)-2-Methylmalate <=> 2-Methylmaleate + H2O (R03896, EC 4.2.1.35). Catalysed by 3-isopropylmalate/(R)-2-methylmalate dehydratase large subunit: leuC; 3-isopropylmalate/(R)-2-methylmalate dehydratase small subunit: leuD.
* 2-Methylmaleate => D-erythro-3-Methylmalate. 2-Methylmaleate + H2O <=> D-erythro-3-Methylmalate (R03898, EC 4.2.1.35). Catalysed by 3-isopropylmalate/(R)-2-methylmalate dehydratase large subunit: leuC; 3-isopropylmalate/(R)-2-methylmalate dehydratase small subunit: leuD.
* 3-Methyl-2-oxobutanoic acid <=> L-Valine. L-Valine + Pyruvate <=> 3-Methyl-2-oxobutanoic acid + L-Alanine (R01215, EC 2.6.1.66). Catalysed by alanine-synthesizing transaminase: P8A20_13125, P8A20_27855.
* L-Leucine <=> 4-Methyl-2-oxopentanoate. L-Leucine + 2-Oxoglutarate <=> 4-Methyl-2-oxopentanoate + L-Glutamate (R01090, EC 2.6.1.42). Catalysed by branched-chain amino acid aminotransferase: P8A20_10515, P8A20_30855.

The pathway described above: Valine, leucine and isoleucine biosynthesis - Streptomyces glycanivorans
KEGG pathway sgly00290
Class: Metabolism > Amino acid metabolism

[Modules complete in this genome]
* Valine/isoleucine biosynthesis, pyruvate => valine / 2-oxobutanoate => isoleucine (M00019)
* Isoleucine biosynthesis, threonine => 2-oxobutanoate => isoleucine (M00570)
* Leucine biosynthesis, 2-oxoisovalerate => 2-oxoisocaproate (M00432)
